Organism: Comamonas serinivorans. Proteins placed by automatic annotation (unreviewed entries).

Sub-pathway: D-glyceraldehyde 3-phosphate and glycerone phosphate from D-glucose
Step 2 of 4: glucose-6-phosphate isomerase (EC 5.3.1.9). Genes: pgi (CCO03_17505, A0A1Y0EU63)
  alpha-D-glucose 6-phosphate = beta-D-fructose 6-phosphate [RHEA:11816]
Step 3 of 4: 6-phosphofructokinase (EC 2.7.1.11). Genes: pfkA (CCO03_15025, A0A1Y0EQE3)
  beta-D-fructose 6-phosphate + ATP = beta-D-fructose 1,6-bisphosphate + ADP + H(+) [RHEA:16109]

Sub-pathway: D-glyceraldehyde 3-phosphate from glycerone phosphate
Step 1 of 1: triose-phosphate isomerase (EC 5.3.1.1). Genes: tpiA (CCO03_04980, A0A1Y0ELC5)
  D-glyceraldehyde 3-phosphate = dihydroxyacetone phosphate [RHEA:18585]

Sub-pathway: pyruvate from D-glyceraldehyde 3-phosphate
Step 2 of 5: phosphoglycerate kinase (EC 2.7.2.3). Genes: pgk (CCO03_18395, A0A1Y0ERT6)
  (2R)-3-phosphoglycerate + ATP = (2R)-3-phospho-glyceroyl phosphate + ADP [RHEA:14801]
Step 3 of 5: phosphoglycerate mutase (2,3-diphosphoglycerate-dependent) (EC 5.4.2.11); phosphoglycerate mutase (2,3-diphosphoglycerate-independent) (EC 5.4.2.12). Genes: gpmA (CCO03_15370, A0A1Y0ER17)
  (2R)-2-phosphoglycerate = (2R)-3-phosphoglycerate [RHEA:15901]
Step 4 of 5: phosphopyruvate hydratase (EC 4.2.1.11). Genes: eno (CCO03_11165, A0A1Y0ENF6)
  (2R)-2-phosphoglycerate = phosphoenolpyruvate + H2O [RHEA:10164]
Step 5 of 5: pyruvate kinase (EC 2.7.1.40). Genes: CCO03_00970 (A0A1Y0EIZ8)
  pyruvate + ATP = phosphoenolpyruvate + ADP + H(+) [RHEA:18157]

Not placed at a step:
Other members. Genes: CCO03_00975 (A0A1Y0EJ44)

Pathway: glycolysis (carbohydrate degradation) in Comamonas serinivorans.
